Merdicola_faecigallinarum_corn_gapFilled_adapted (ParkinsonLab/Chicken_microbiome): Calvin-Benson-Bassham cycle
Organism: Candidatus Merdicola faecigallinarum
23 reactions and 6 genes.

- H2O + D-fructose-1,6-bisphosphate => Phosphate + D-fructose-6-phosphate in the cytosol. D-Fructose-1,6-bisphosphate 1-phosphohydrolase (EC 3.1.3.11), encoded by k141_253_20356_18416.
- D-fructose-6-phosphate + Glyceraldehyde3-phosphate <=> D-Xylulose5-phosphate + D-Erythrose4-phosphate in the cytosol. D-Fructose 6-phosphate:D-glyceraldehyde-3-phosphate glycolaldehyde transferase (EC 2.2.1.1), encoded by k141_121_6198_7982.
- D-Ribulose5-phosphate <=> D-Xylulose5-phosphate in the cytosol. D-Ribulose-5-phosphate 3-epimerase (EC 5.1.3.1), no gene assigned.
- Glyceraldehyde3-phosphate + Sedoheptulose7-phosphate <=> ribose-5-phosphate + D-Xylulose5-phosphate in the cytosol. Sedoheptulose-7-phosphate:D-glyceraldehyde-3-phosphate glycolaldehyde transferase (EC 2.2.1.1), encoded by k141_121_6198_7982.
- ribose-5-phosphate <=> D-Ribulose5-phosphate in the cytosol. D-ribose-5-phosphate aldose-ketose-isomerase (EC 5.3.1.6), no gene assigned.
- alpha-D-Ribose 5-phosphate <=> D-Ribulose5-phosphate in the cytosol. D-ribose-5-phosphate aldose-ketose-isomerase (EC 5.3.1.6), no gene assigned.
- ribose-5-phosphate + Aminofructose 6-phosphate <=> Sedoheptulose7-phosphate + Iminoerythrose 4-phosphate in the cytosol. sedoheptulose-7-phosphate:D-glyceraldehyde-3-phosphate glycolaldehydetransferase (EC 2.2.1.1), encoded by k141_121_6198_7982.
- Sedoheptulose7-phosphate + TPP <=> ribose-5-phosphate + 2-(1,2-Dihydroxyethyl)-TPP in the cytosol. D-Sedoheptulose-7-phosphate:thiamin diphosphate glycolaldehydetransferase (EC 2.2.1.1), encoded by k141_121_6198_7982.
- D-Xylulose5-phosphate + TPP <=> Glyceraldehyde3-phosphate + 2-(1,2-Dihydroxyethyl)-TPP in the cytosol. D-xylulose-5-phosphate:thiamin diphosphate glycolaldehydetransferase (EC 2.2.1.1), encoded by k141_121_6198_7982.
- Glyceraldehyde3-phosphate <=> Glycerone-phosphate in the cytosol. D-glyceraldehyde-3-phosphate aldose-ketose-isomerase (EC 5.3.1.1), encoded by k141_59_1249_1992.
- D-fructose-1,6-bisphosphate <=> Glycerone-phosphate + Glyceraldehyde3-phosphate in the cytosol. D-fructose-1,6-bisphosphate D-glyceraldehyde-3-phosphate-lyase (glycerone-phosphate-forming) (EC 4.1.2.13, 4.1.2.7), encoded by k141_191_12194_13114.
- Sedoheptulose 1,7-bisphosphate <=> Glycerone-phosphate + D-Erythrose4-phosphate in the cytosol. Sedoheptulose 1,7-bisphosphate D-glyceraldehyde-3-phosphate-lyase (EC 4.1.2.13, 4.1.2.7), encoded by k141_191_12194_13114.
- D-fructose-1-phosphate <=> Glycerone-phosphate + D-Glyceraldehyde in the cytosol. D-Fructose 1-phosphate D-glyceraldehyde-3-phosphate-lyase (EC 4.1.2.13, 4.1.2.7), encoded by k141_191_12194_13114.
- 1,6-di-O-phosphonato-beta-D-fructofuranose <=> Glycerone-phosphate + Glyceraldehyde3-phosphate in the cytosol. beta-D-fructose-1,6-bisphosphate D-glyceraldehyde-3-phosphate-lyase (glycerone-phosphate-forming) (EC 4.1.2.13, 4.1.2.7), encoded by k141_191_12194_13114.
- Glyceraldehyde3-phosphate + Sedoheptulose7-phosphate <=> D-Xylulose5-phosphate + alpha-D-Ribose 5-phosphate in the cytosol. Sedoheptulose-7-phosphate:D-glyceraldehyde-3-phosphate glycolaldehyde transferase (EC 2.2.1.1), encoded by k141_121_6198_7982.
- Glyceraldehyde3-phosphate + 6-O-phosphonato-beta-D-fructofuranose <=> D-Xylulose5-phosphate + D-Erythrose4-phosphate in the cytosol. beta-D-Fructose 6-phosphate:D-glyceraldehyde-3-phosphate glycolaldehyde transferase (EC 2.2.1.1), encoded by k141_121_6198_7982.
- Aminofructose 6-phosphate + alpha-D-Ribose 5-phosphate <=> Sedoheptulose7-phosphate + Iminoerythrose 4-phosphate in the cytosol. sedoheptulose-7-phosphate:D-glyceraldehyde-3-phosphate glycolaldehydetransferase (EC 2.2.1.1), encoded by k141_121_6198_7982.
- Sedoheptulose7-phosphate + TPP <=> 2-(1,2-Dihydroxyethyl)-TPP + alpha-D-Ribose 5-phosphate in the cytosol. D-Sedoheptulose-7-phosphate:thiamin diphosphate glycolaldehydetransferase (EC 2.2.1.1), encoded by k141_121_6198_7982.
- ATP + 3-Phosphoglycerate <=> ADP + 1,3-Bisphospho-D-glycerate in the cytosol. ATP:3-phospho-D-glycerate 1-phosphotransferase (EC 2.7.2.3), encoded by k141_155_5902_7083.
- H+ + NADPH + 1,3-Bisphospho-D-glycerate => Phosphate + NADP + Glyceraldehyde3-phosphate in the cytosol. D-Glyceraldehyde-3-phosphate:NADP+ oxidoreductase(phosphorylating) (EC 1.2.1.13), encoded by k141_155_4698_5699.
- H2O + 1,6-di-O-phosphonato-beta-D-fructofuranose => Phosphate + 6-O-phosphonato-beta-D-fructofuranose in the cytosol. beta-D-Fructose 1,6-bisphosphate 1-phosphohydrolase (EC 3.1.3.11), encoded by k141_253_20356_18416.
- H2O + 1,6-di-O-phosphonato-beta-D-fructofuranose => Phosphate + D-fructose-6-phosphate in the cytosol. Fructose-bisphosphatase (EC 3.1.3.11), encoded by k141_253_20356_18416.
- L-ribulose-5-phosphate <=> L-Xylulose 5-phosphate in the cytosol. Ribulose Phosphate 3 Epimerase (EC 5.1.3.1), no gene assigned.